# Nucleotide excision repair - Pseudaeromonas aegiceratis
KEGG pathway pagi03420
Organism: Pseudaeromonas aegiceratis (Prokaryotes > Bacteria > other Gammaproteobacteria > Pseudaeromonas)
The steps and any description are KEGG's general ones. This genome's genes are matched to them by orthology.
Class: Genetic Information Processing > Replication and repair

[Genes]
mfd (ABHF91_06005): (GenBank) transcription-repair coupling factor [K03723; EC 5.6.2.4]
uvrA (ABHF91_14710): (GenBank) excinuclease ABC subunit UvrA [K03701]
uvrB (ABHF91_06540): (GenBank) excinuclease ABC subunit UvrB [K03702]
uvrC (ABHF91_08115): (GenBank) excinuclease ABC subunit UvrC [K03703]
uvrD (ABHF91_16545): (GenBank) DNA helicase II [K03657; EC 5.6.2.4]
polA (ABHF91_16265): (GenBank) DNA polymerase I [K02335; EC 2.7.7.7]
ligA (ABHF91_05005): (GenBank) NAD-dependent DNA ligase LigA [K01972; EC 6.5.1.2]
